Protein translocation > nucleus > nucleocytoplasmic transport > cargo receptor activities > export karyopherin (XPO1)
Aquilegia oxysepala, MapMan bin assignment (PLAZA 5.0)

Identifier: 23.5.1.2.9
Parent bin: Protein translocation > nucleus > nucleocytoplasmic transport > cargo receptor activities

Genes assigned to this bin (2):
- Aqoxy3G02006
- Aqoxy4G00755
